MapMan bin: Protein homeostasis > autophagy > phagophore expansion > ATG12-ATG5-ATG16 conjugation system > ATG12-conjugation E2 protein (ATG10)
Species: Pisum sativum
Database: MapMan bin assignment (PLAZA 5.0)
Identifier: 19.3.3.3.4
Parent bin: Protein homeostasis > autophagy > phagophore expansion > ATG12-ATG5-ATG16 conjugation system

Genes assigned to this bin (1):
- Psat4g208280
